Intracellular auxin transport

Organism: Glycine soja
Source: Plant Reactome R-GSO-8868949; GO: obsolete auxin homeostasis (GO:0010252)

Inferred computationally, by protein orthology, from the curated rice pathway; names of forms and residue numbers follow that pathway's proteins.

Parent pathway: Auxin transport

Steps (the source gives no order):

Step 1. PIN LIKES mediated auxin transport from endoplasmic reticulum to cytosol
Reaction: IAA [endoplasmic reticulum lumen] → IAA [cytosol]
Catalysed by: PILS homolog auxin transporter [endoplasmic reticulum membrane], auxin transmembrane transporter activity
Where:
  IAA = indole-3-acetic acid
  PILS homolog auxin transporter = any of Homologues of PILS1, Homologues of PILS2, Homologues of PILS6a, Homologues of PILS7a
  Homologues of PILS1 = any of LOC114368111, LOC114369541, LOC114367571, LOC114418885, LOC114389160, LOC114376871, LOC114418760, LOC114390967, LOC114418789, LOC114406527, LOC114402174
  Homologues of PILS2 = any of LOC114368036, LOC114398000
  Homologues of PILS6a = any of LOC114395159, LOC114425758
  Homologues of PILS7a = any of LOC114368911, LOC114419046, LOC114373805

Step 2. IAA transport from vacuolar lumen to cytoplasm: WAT1 mediated
Reaction: IAA [plant-type vacuole lumen] → IAA [cytosol]
Catalysed by: Homologues of WAT1 homolog [plant-type vacuole membrane], auxin transmembrane transporter activity
Where:
  Homologues of WAT1 homolog = any of LOC114414620, LOC114393004, LOC114383007, LOC114408610

Participating genes (22): LOC114367571, LOC114368036, LOC114368111, LOC114368911, LOC114369541, LOC114373805, LOC114376871, LOC114383007, LOC114389160, LOC114390967, LOC114393004, LOC114395159, LOC114398000, LOC114402174, LOC114406527, LOC114408610, LOC114414620, LOC114418760, LOC114418789, LOC114418885, LOC114419046, LOC114425758